L-alanine degradation via transaminase pathway in Anopheles epiroticus

Class: Amino-acid degradation. Proteins placed by automatic annotation (unreviewed entries).

Sub-pathway: pyruvate from L-alanine
Step 1 of 1: alanine transaminase (EC 2.6.1.2). Genes: AEPI007637 (A0A182PL20)
  L-alanine + 2-oxoglutarate = pyruvate + L-glutamate [RHEA:19453]
